A KEGG organism pathway
Organism: Frieseomelitta varia (Eukaryotes > Animals > Insects > Hymenoptera)
Projected from a reference pathway through KEGG orthologs, so not all of it need apply to this organism.

Reaction sequence 1 (genes listed for only part of it)
1. 5-Phospho-alpha-D-ribose 1-diphosphate + L-Glutamine => 5-Phosphoribosylamine. 5-Phosphoribosylamine + Diphosphate + L-Glutamate <=> L-Glutamine + 5-Phospho-alpha-D-ribose 1-diphosphate + H2O (R01072, EC 2.4.2.14). Catalysed by amidophosphoribosyltransferase: 122534816.
2. 5-Phosphoribosylamine => 5'-Phosphoribosylglycinamide. ATP + 5-Phosphoribosylamine + Glycine <=> ADP + Orthophosphate + 5'-Phosphoribosylglycinamide (R04144, EC 6.3.4.13). Catalysed by phosphoribosylamine--glycine ligase / phosphoribosylglycinamide formyltransferase / phosphoribosylformylglycinamidine cyclo-ligase: Gart (122530054).
3. 5'-Phosphoribosylglycinamide => 5'-Phosphoribosyl-N-formylglycinamide. 10-Formyltetrahydrofolate + 5'-Phosphoribosylglycinamide <=> Tetrahydrofolate + 5'-Phosphoribosyl-N-formylglycinamide (R04325, EC 2.1.2.2). Catalysed by phosphoribosylamine--glycine ligase / phosphoribosylglycinamide formyltransferase / phosphoribosylformylglycinamidine cyclo-ligase: Gart.
4. 5'-Phosphoribosyl-N-formylglycinamide => 2-(Formamido)-N1-(5'-phosphoribosyl)acetamidine. ATP + 5'-Phosphoribosyl-N-formylglycinamide + L-Glutamine + H2O <=> ADP + Orthophosphate + 2-(Formamido)-N1-(5'-phosphoribosyl)acetamidine + L-Glutamate (R04463, EC 6.3.5.3). Catalysed by phosphoribosylformylglycinamidine synthase: Pfas (122534855).
5. 2-(Formamido)-N1-(5'-phosphoribosyl)acetamidine => Aminoimidazole ribotide. ATP + 2-(Formamido)-N1-(5'-phosphoribosyl)acetamidine <=> ADP + Orthophosphate + Aminoimidazole ribotide (R04208, EC 6.3.3.1). Catalysed by phosphoribosylamine--glycine ligase / phosphoribosylglycinamide formyltransferase / phosphoribosylformylglycinamidine cyclo-ligase: Gart.
6. Aminoimidazole ribotide => 5-Carboxyamino-1-(5-phospho-D-ribosyl)imidazole. Reaction R07404. No gene is listed for this step.
7. 5-Carboxyamino-1-(5-phospho-D-ribosyl)imidazole <=> 1-(5-Phospho-D-ribosyl)-5-amino-4-imidazolecarboxylate. Reaction R07405. No gene is listed for this step.
  Alternative to steps 6-7: Aminoimidazole ribotide <=> 1-(5-Phospho-D-ribosyl)-5-amino-4-imidazolecarboxylate. 1-(5-Phospho-D-ribosyl)-5-amino-4-imidazolecarboxylate <=> Aminoimidazole ribotide + CO2 (R04209, EC 4.1.1.21). Catalysed by phosphoribosylaminoimidazole carboxylase / phosphoribosylaminoimidazole-succinocarboxamide synthase: Paics (122534822).
8. 1-(5-Phospho-D-ribosyl)-5-amino-4-imidazolecarboxylate <=> 1-(5'-Phosphoribosyl)-5-amino-4-(N-succinocarboxamide)-imidazole. ATP + 1-(5-Phospho-D-ribosyl)-5-amino-4-imidazolecarboxylate + L-Aspartate <=> ADP + Orthophosphate + 1-(5'-Phosphoribosyl)-5-amino-4-(N-succinocarboxamide)-imidazole (R04591, EC 6.3.2.6). Catalysed by phosphoribosylaminoimidazole carboxylase / phosphoribosylaminoimidazole-succinocarboxamide synthase: Paics.
9. 1-(5'-Phosphoribosyl)-5-amino-4-(N-succinocarboxamide)-imidazole <=> 1-(5'-Phosphoribosyl)-5-amino-4-imidazolecarboxamide. 1-(5'-Phosphoribosyl)-5-amino-4-(N-succinocarboxamide)-imidazole <=> Fumarate + 1-(5'-Phosphoribosyl)-5-amino-4-imidazolecarboxamide (R04559, EC 4.3.2.2). Catalysed by adenylosuccinate lyase: Adsl (122534792).
10. 1-(5'-Phosphoribosyl)-5-amino-4-imidazolecarboxamide => 1-(5'-Phosphoribosyl)-5-formamido-4-imidazolecarboxamide. 10-Formyltetrahydrofolate + 1-(5'-Phosphoribosyl)-5-amino-4-imidazolecarboxamide <=> Tetrahydrofolate + 1-(5'-Phosphoribosyl)-5-formamido-4-imidazolecarboxamide (R04560, EC 2.1.2.3). Catalysed by phosphoribosylaminoimidazolecarboxamide formyltransferase / IMP cyclohydrolase: 122538479.
11. 1-(5'-Phosphoribosyl)-5-formamido-4-imidazolecarboxamide <=> IMP. IMP + H2O <=> 1-(5'-Phosphoribosyl)-5-formamido-4-imidazolecarboxamide (R01127, EC 3.5.4.10). Catalysed by phosphoribosylaminoimidazolecarboxamide formyltransferase / IMP cyclohydrolase: 122538479.

Reaction sequence 2
1. AMP => IMP. AMP + H2O <=> IMP + Ammonia (R00181, EC 3.5.4.6). Catalysed by AMP deaminase: AMPdeam (122535402).
2. IMP => Inosine. IMP + H2O <=> Inosine + Orthophosphate (R01126, EC 3.1.3.5). Catalysed by 5'-nucleotidase: Nt5b (122535119); 5'-nucleotidase: 122539157.
3. From the substrate of step 1: AMP => Adenosine. AMP + H2O <=> Adenosine + Orthophosphate (R00183, EC 3.1.3.5). Catalysed by 5'-nucleotidase: Nt5b; 5'-nucleotidase: 122539157.
4. Adenosine => Inosine. Adenosine + H2O <=> Inosine + Ammonia (R01560, EC 3.5.4.4). Catalysed by adenosine deaminase CECR1: 122527330.
5. Inosine <=> Hypoxanthine. Inosine + Orthophosphate <=> Hypoxanthine + alpha-D-Ribose 1-phosphate (R01863, EC 2.4.2.1). Catalysed by purine-nucleoside phosphorylase: 122538159.
6. Hypoxanthine => Xanthine. Hypoxanthine + NAD+ + H2O <=> Xanthine + NADH + H+ (R01768, EC 1.17.1.4). Catalysed by xanthine dehydrogenase/oxidase: ry (122538466), 122535506. Alternatively: Hypoxanthine + Oxygen + H2O <=> Xanthine + Hydrogen peroxide (R01769, EC 1.17.3.2). Catalysed by xanthine dehydrogenase/oxidase: ry, 122535506.
7. Xanthine => Urate. Xanthine + NAD+ + H2O <=> Urate + NADH + H+ (R02103, EC 1.17.1.4). Catalysed by xanthine dehydrogenase/oxidase: ry, 122535506. Alternatively: Xanthine + H2O + Oxygen <=> Urate + Hydrogen peroxide (R02107, EC 1.17.3.2). Catalysed by xanthine dehydrogenase/oxidase: ry, 122535506.

Reaction sequence 3
1. IMP => N6-(1,2-Dicarboxyethyl)-AMP. GTP + IMP + L-Aspartate <=> GDP + Orthophosphate + N6-(1,2-Dicarboxyethyl)-AMP (R01135, EC 6.3.4.4). Catalysed by adenylosuccinate synthase: Adss (122531265).
2. N6-(1,2-Dicarboxyethyl)-AMP => AMP. N6-(1,2-Dicarboxyethyl)-AMP <=> Fumarate + AMP (R01083, EC 4.3.2.2). Catalysed by adenylosuccinate lyase: Adsl.
3. AMP <=> ADP. ATP + AMP <=> 2 ADP (R00127, EC 2.7.4.3). Catalysed by adenylate kinase: 122537329, Ak1 (122530174), Ak2 (122531514), 122527523; adenylate kinase: Ak6 (122529276). Alternatively: Nucleoside triphosphate + AMP <=> NDP + ADP (R00333, EC 2.7.4.10). Catalysed by nucleoside-triphosphate--adenylate kinase: Ak3 (122535435).
4. ADP <=> ATP. ATP + NDP <=> ADP + Nucleoside triphosphate (R00331, EC 2.7.4.6). Catalysed by nucleoside-diphosphate kinase: nmdyn-D7 (122538143), nmdyn-D6 (122531143), awd (122528289).

Reaction sequence 4
1. IMP => Xanthosine 5'-phosphate. IMP + NAD+ + H2O <=> Xanthosine 5'-phosphate + NADH + H+ (R01130, EC 1.1.1.205). Catalysed by IMP dehydrogenase: ras (122527495).
2. Xanthosine 5'-phosphate => GMP. ATP + Xanthosine 5'-phosphate + Ammonia <=> AMP + Diphosphate + GMP (R01230, EC 6.3.5.2). Catalysed by GMP synthase (glutamine-hydrolysing): bur (122533397). Alternatively: ATP + Xanthosine 5'-phosphate + L-Glutamine + H2O <=> AMP + Diphosphate + GMP + L-Glutamate (R01231, EC 6.3.5.2). Catalysed by GMP synthase (glutamine-hydrolysing): bur.
3. GMP <=> GDP. ATP + GMP <=> ADP + GDP (R00332, EC 2.7.4.8). Catalysed by guanylate kinase: 122527502.
4. GDP <=> GTP. ATP + GDP <=> ADP + GTP (R00330, EC 2.7.4.6). Catalysed by nucleoside-diphosphate kinase: nmdyn-D7, nmdyn-D6, awd.

Reaction sequence 5
1. GMP => Guanosine. GMP + H2O <=> Guanosine + Orthophosphate (R01227, EC 3.1.3.5). Catalysed by 5'-nucleotidase: Nt5b; 5'-nucleotidase: 122539157.
2. Guanosine <=> Guanine. Guanosine + Orthophosphate <=> Guanine + alpha-D-Ribose 1-phosphate (R02147, EC 2.4.2.1). Catalysed by purine-nucleoside phosphorylase: 122538159.
3. Guanine => Xanthine. Guanine + H2O <=> Xanthine + Ammonia (R01676, EC 3.5.4.3). Catalysed by guanine deaminase: DhpD (122534112).
4. Xanthine => Urate. Reaction R02103 (ry, 122535506), as in step 7 of reaction sequence 2. Alternatively: Reaction R02107 (ry, 122535506), as in step 7 of reaction sequence 2.

Reaction sequence 6
1. ADP => dADP. dADP + Thioredoxin disulfide + H2O <=> Thioredoxin + ADP (R02017, EC 1.17.4.1). Catalysed by ribonucleoside-diphosphate reductase subunit M1: RnrL (122536708); ribonucleoside-diphosphate reductase subunit M2: RnrS (122538646).
2. dADP <=> dATP. ATP + dADP <=> ADP + dATP (R01137, EC 2.7.4.6). Catalysed by nucleoside-diphosphate kinase: nmdyn-D7, nmdyn-D6, awd.
3. New starting compound: GDP => dGDP. dGDP + Thioredoxin disulfide + H2O <=> GDP + Thioredoxin (R02019, EC 1.17.4.1). Catalysed by ribonucleoside-diphosphate reductase subunit M1: RnrL; ribonucleoside-diphosphate reductase subunit M2: RnrS.
4. dGDP <=> dGTP. ATP + dGDP <=> ADP + dGTP (R01857, EC 2.7.4.6). Catalysed by nucleoside-diphosphate kinase: nmdyn-D7, nmdyn-D6, awd.
5. New starting compound: CDP => dCDP. dCDP + Thioredoxin disulfide + H2O <=> Thioredoxin + CDP (R02024, EC 1.17.4.1). Catalysed by ribonucleoside-diphosphate reductase subunit M1: RnrL; ribonucleoside-diphosphate reductase subunit M2: RnrS.
6. dCDP => dCTP. ATP + dCDP <=> ADP + dCTP (R02326, EC 2.7.4.6). Catalysed by nucleoside-diphosphate kinase: nmdyn-D7, nmdyn-D6, awd.
7. New starting compound: UDP => dUDP. dUDP + Thioredoxin disulfide + H2O <=> Thioredoxin + UDP (R02018, EC 1.17.4.1). Catalysed by ribonucleoside-diphosphate reductase subunit M1: RnrL; ribonucleoside-diphosphate reductase subunit M2: RnrS.
8. dUDP => dUTP. ATP + dUDP <=> ADP + dUTP (R02331, EC 2.7.4.6). Catalysed by nucleoside-diphosphate kinase: nmdyn-D7, nmdyn-D6, awd.

Further reactions
  5-Hydroxy-2-oxo-4-ureido-2,5-dihydro-1H-imidazole-5-carboxylate => (S)-Allantoin. 5-Hydroxy-2-oxo-4-ureido-2,5-dihydro-1H-imidazole-5-carboxylate <=> (S)-Allantoin + CO2 (R06604, EC 4.1.1.97). Catalysed by 2-oxo-4-hydroxy-4-carboxy-5-ureidoimidazoline decarboxylase: 122535366.
  D-Ribose 5-phosphate => 5-Phospho-alpha-D-ribose 1-diphosphate. ATP + D-Ribose 5-phosphate <=> AMP + 5-Phospho-alpha-D-ribose 1-diphosphate (R01049, EC 2.7.6.1). Catalysed by ribose-phosphate pyrophosphokinase: Prps (122534648).
  1-(5'-Phosphoribosyl)-5-amino-4-imidazolecarboxamide <=> 5-Amino-4-imidazolecarboxyamide. 1-(5'-Phosphoribosyl)-5-amino-4-imidazolecarboxamide + Diphosphate <=> 5-Amino-4-imidazolecarboxyamide + 5-Phospho-alpha-D-ribose 1-diphosphate (R04378, EC 2.4.2.7). Catalysed by adenine phosphoribosyltransferase: Aprt (122528052).
  Adenine <=> Deoxyadenosine. Deoxyadenosine + Orthophosphate <=> Adenine + 2-Deoxy-D-ribose 1-phosphate (R02557, EC 2.4.2.1). Catalysed by purine-nucleoside phosphorylase: 122538159.
  Deoxyadenosine => dAMP. ATP + Deoxyadenosine <=> ADP + dAMP (R02089, EC 2.7.1.145). Catalysed by deoxynucleoside kinase: dnk (122537787).
  dAMP <=> dADP. ATP + dAMP <=> ADP + dADP (R01547, EC 2.7.4.3). Catalysed by adenylate kinase: 122537329, Ak1, Ak2, 122527523; adenylate kinase: Ak6.
  dAMP <=> Deoxyadenosine. dAMP + H2O <=> Deoxyadenosine + Orthophosphate (R02088, EC 3.1.3.5, 3.1.3.89). Catalysed by 5'-nucleotidase: Nt5b; 5'-deoxynucleotidase: 122527291; 5'-nucleotidase: 122539157.
  Deoxyadenosine => Deoxyinosine. Deoxyadenosine + H2O <=> Deoxyinosine + Ammonia (R02556, EC 3.5.4.4). Catalysed by adenosine deaminase CECR1: 122527330.
  Deoxyinosine <=> Hypoxanthine. Deoxyinosine + Orthophosphate <=> Hypoxanthine + 2-Deoxy-D-ribose 1-phosphate (R02748, EC 2.4.2.1). Catalysed by purine-nucleoside phosphorylase: 122538159.
  Adenine => 8-Hydroxyadenine. Adenine + NAD+ + H2O <=> 8-Hydroxyadenine + NADH + H+ (R12987, EC 1.17.1.4). Catalysed by xanthine dehydrogenase/oxidase: ry, 122535506.
  8-Hydroxyadenine => 2,8-Dihydroxyadenine. 8-Hydroxyadenine + NAD+ + H2O <=> 2,8-Dihydroxyadenine + NADH + H+ (R12988, EC 1.17.1.4). Catalysed by xanthine dehydrogenase/oxidase: ry, 122535506.
  8-Hydroxyadenine => 2,8-Dihydroxyadenine. 8-Hydroxyadenine + H2O + Oxygen <=> 2,8-Dihydroxyadenine + Hydrogen peroxide (R12990, EC 1.17.3.2). Catalysed by xanthine dehydrogenase/oxidase: ry, 122535506.
  Adenine => 8-Hydroxyadenine. Adenine + H2O + Oxygen <=> 8-Hydroxyadenine + Hydrogen peroxide (R12989, EC 1.17.3.2). Catalysed by xanthine dehydrogenase/oxidase: ry, 122535506.
  AMP <=> Adenine. AMP + Diphosphate <=> Adenine + 5-Phospho-alpha-D-ribose 1-diphosphate (R00190, EC 2.4.2.7). Catalysed by adenine phosphoribosyltransferase: Aprt.
  Adenosine <=> AMP. ATP + Adenosine <=> ADP + AMP (R00185, EC 2.7.1.20). Catalysed by adenosine kinase: Adk2 (122530373), 122532233.
  Adenosine <=> Adenine. Adenosine + Orthophosphate <=> Adenine + alpha-D-Ribose 1-phosphate (R01561, EC 2.4.2.1). Catalysed by purine-nucleoside phosphorylase: 122538159.
  Xanthosine 5'-phosphate => Xanthosine. Xanthosine 5'-phosphate + H2O <=> Xanthosine + Orthophosphate (R02719, EC 3.1.3.5). Catalysed by 5'-nucleotidase: Nt5b; 5'-nucleotidase: 122539157.
  Xanthosine <=> Xanthine. Xanthosine + Orthophosphate <=> Xanthine + alpha-D-Ribose 1-phosphate (R02297, EC 2.4.2.1). Catalysed by purine-nucleoside phosphorylase: 122538159.
  P1,P4-Bis(5'-adenosyl)tetraphosphate => ATP. P1,P4-Bis(5'-adenosyl)tetraphosphate + H2O <=> ATP + AMP (R00184, EC 3.6.1.17). Catalysed by bis(5'-nucleosidyl)-tetraphosphatase: Apf (122532175).
  ATP => ADP. ATP + H2O <=> ADP + Orthophosphate (R00086, EC 3.6.1.15). Catalysed by nucleoside-triphosphatase: 122535424.
  ATP => 3',5'-Cyclic AMP. ATP <=> 3',5'-Cyclic AMP + Diphosphate (R00089, EC 4.6.1.1). Catalysed by adenylate cyclase 2: Adcy2 (122533982); adenylate cyclase 3: Ac3 (122537713); adenylate cyclase 5: 122535726; adenylate cyclase 8: Adcy8 (122530523); adenylate cyclase 9: Ac13E (122539040); adenylate cyclase 10: 122534436.
  3',5'-Cyclic AMP => AMP. 3',5'-Cyclic AMP + H2O <=> AMP (R00191, EC 3.1.4.17, 3.1.4.53). Catalysed by cAMP-specific phosphodiesterase 4: dnc (122531388); dual 3',5'-cyclic-AMP and -GMP phosphodiesterase 11: 122531850; calcium/calmodulin-dependent 3',5'-cyclic nucleotide phosphodiesterase: 122534909; cGMP-dependent 3',5'-cyclic phosphodiesterase: 122539083; high affinity cAMP-specific and IBMX-insensitive 3',5'-cyclic phosphodiesterase 8: Pde8 (122532411).
  GMP => IMP. IMP + Ammonia + NADP+ <=> GMP + NADPH + H+ (R01134, EC 1.7.1.7). Catalysed by GMP reductase: 122530080.
  GDP => GMP. GDP + H2O <=> GMP + Orthophosphate (R00328, EC 3.6.1.6). Catalysed by ectonucleoside triphosphate diphosphohydrolase 5/6: 122536495; soluble calcium-activated nucleotidase 1: 122533241.
  dGTP => dGMP. dGTP + H2O <=> dGMP + Diphosphate (R01855, EC 3.6.1.-). Catalysed by XTP/dITP diphosphohydrolase: 122537158.
  dGMP <=> Deoxyguanosine. dGMP + H2O <=> Deoxyguanosine + Orthophosphate (R01968, EC 3.1.3.5, 3.1.3.89). Catalysed by 5'-nucleotidase: Nt5b; 5'-deoxynucleotidase: 122527291; 5'-nucleotidase: 122539157.
  Deoxyguanosine <=> dGMP. ATP + Deoxyguanosine <=> ADP + dGMP (R01967, EC 2.7.1.145). Catalysed by deoxynucleoside kinase: dnk.
  dGMP <=> dGDP. ATP + dGMP <=> ADP + dGDP (R02090, EC 2.7.4.8). Catalysed by guanylate kinase: 122527502.
  N6-Succino-2-amino-2'-deoxyadenylate => dZMP. N6-Succino-2-amino-2'-deoxyadenylate <=> dZMP + Fumarate (R12851, EC 4.3.2.2). Catalysed by adenylosuccinate lyase: Adsl.
  dZMP => dZDP. dZMP + ATP <=> dZDP + ADP (R12852, EC 2.7.4.8). Catalysed by guanylate kinase: 122527502.
  dZDP => dZTP. dZDP + ATP <=> dZTP + ADP (R12853, EC 2.7.4.6). Catalysed by nucleoside-diphosphate kinase: nmdyn-D7, nmdyn-D6, awd.
  Deoxyguanosine <=> Guanine. Deoxyguanosine + Orthophosphate <=> Guanine + 2-Deoxy-D-ribose 1-phosphate (R01969, EC 2.4.2.1). Catalysed by purine-nucleoside phosphorylase: 122538159.
  Guanosine 3'-diphosphate 5'-triphosphate <=> Guanosine 3',5'-bis(diphosphate). Guanosine 3'-diphosphate 5'-triphosphate + H2O <=> Guanosine 3',5'-bis(diphosphate) + Orthophosphate (R03409, EC 3.6.1.11). Catalysed by exopolyphosphatase: pn (122536377).
  GTP => 3',5'-Cyclic GMP. GTP <=> 3',5'-Cyclic GMP + Diphosphate (R00434, EC 4.6.1.1, 4.6.1.2). Catalysed by guanylate cyclase, other: Gyc88E (122527245), 122527416, 122536447; adenylate cyclase 2: Adcy2; adenylate cyclase 3: Ac3; adenylate cyclase 5: 122535726; adenylate cyclase 8: Adcy8; adenylate cyclase 9: Ac13E; adenylate cyclase 10: 122534436; guanylate cyclase soluble subunit alpha: Gycalpha99B (122530118); guanylate cyclase soluble subunit beta: Gycbeta100B (122538280); guanylate cyclase 2F: 122536129; atrial natriuretic peptide receptor 1: 122529813, 122533404.
  3',5'-Cyclic GMP => GMP. 3',5'-Cyclic GMP + H2O <=> GMP (R01234, EC 3.1.4.17, 3.1.4.35). Catalysed by dual 3',5'-cyclic-AMP and -GMP phosphodiesterase 11: 122531850; calcium/calmodulin-dependent 3',5'-cyclic nucleotide phosphodiesterase: 122534909; retinal rod rhodopsin-sensitive cGMP 3',5'-cyclic phosphodiesterase subunit delta: PrBP (122530272); high affinity cGMP-specific 3',5'-cyclic phosphodiesterase 9: Pde9 (122527345); cGMP-specific 3',5'-cyclic phosphodiesterase, invertebrate: Pde6 (122537641); cGMP-dependent 3',5'-cyclic phosphodiesterase: 122539083.
  GTP => P1,P4-Bis(5'-guanosyl) tetraphosphate. P1,P4-Bis(5'-guanosyl) tetraphosphate + H2O <=> GTP + GMP (R01232, EC 3.6.1.17). Catalysed by bis(5'-nucleosidyl)-tetraphosphatase: Apf.
  IDP <=> ITP. ATP + IDP <=> ADP + ITP (R00722, EC 2.7.4.6). Catalysed by nucleoside-diphosphate kinase: nmdyn-D7, nmdyn-D6, awd.
  ITP => IMP. ITP + H2O <=> IMP + Diphosphate (R00720, EC 3.6.1.66). Catalysed by XTP/dITP diphosphohydrolase: 122537158.
  IDP => IMP. IDP + H2O <=> IMP + Orthophosphate (R00961, EC 3.6.1.6). Catalysed by ectonucleoside triphosphate diphosphohydrolase 5/6: 122536495; soluble calcium-activated nucleotidase 1: 122533241.
  ADP-ribose => D-Ribose 5-phosphate. ADP-ribose + H2O <=> AMP + D-Ribose 5-phosphate (R01054, EC 3.6.1.13). Catalysed by ADP-ribose diphosphatase: 122536807.
  alpha-D-Ribose 1-phosphate <=> D-Ribose 5-phosphate (R01057, EC 5.4.2.2, 5.4.2.7). Catalysed by phosphoglucomutase: Pgm1 (122527713); phosphoglucomutase / phosphopentomutase: Pgm2a (122536869).
  P1,P4-Bis(5'-xanthosyl) tetraphosphate => XTP. P1,P4-Bis(5'-xanthosyl) tetraphosphate + H2O <=> XTP + Xanthosine 5'-phosphate (R02805, EC 3.6.1.17). Catalysed by bis(5'-nucleosidyl)-tetraphosphatase: Apf.
  XTP => Xanthosine 5'-phosphate. XTP + H2O <=> Xanthosine 5'-phosphate + Diphosphate (R02720, EC 3.6.1.66). Catalysed by XTP/dITP diphosphohydrolase: 122537158.
  dIDP <=> dITP. ATP + dIDP <=> ADP + dITP (R03530, EC 2.7.4.6). Catalysed by nucleoside-diphosphate kinase: nmdyn-D7, nmdyn-D6, awd.
  dITP => 2'-Deoxyinosine 5'-phosphate. dITP + H2O <=> 2'-Deoxyinosine 5'-phosphate + Diphosphate (R03531, EC 3.6.1.66). Catalysed by XTP/dITP diphosphohydrolase: 122537158.
  Sulfate => Adenylyl sulfate. ATP + Sulfate <=> Diphosphate + Adenylyl sulfate (R00529, EC 2.7.7.4). Catalysed by 3'-phosphoadenosine 5'-phosphosulfate synthase: Papss (122530666), 122536492.
  Adenylyl sulfate => 3'-Phosphoadenylyl sulfate. ATP + Adenylyl sulfate <=> ADP + 3'-Phosphoadenylyl sulfate (R00509, EC 2.7.1.25). Catalysed by 3'-phosphoadenosine 5'-phosphosulfate synthase: Papss, 122536492.

Name of this pathway: Purine metabolism - Frieseomelitta varia
KEGG pathway fvi00230
Class: Metabolism > Nucleotide metabolism

Modules complete in this genome
  De novo purine biosynthesis, PRPP + glutamine => IMP (M00048)
  Adenine ribonucleotide biosynthesis, IMP => ADP,ATP (M00049)
  Guanine ribonucleotide biosynthesis, IMP => GDP,GTP (M00050)
  Deoxyribonucleotide biosynthesis, ADP/GDP/CDP/UDP => dATP/dGTP/dCTP/dUTP (M00053)
  PRPP biosynthesis, ribose-5P => PRPP (M00005)
  Guanine ribonucleotide degradation, GMP => Urate (M00959)
  Adenine ribonucleotide degradation, AMP => Urate (M00958)
